Aromatic Compounds Degradation, B Ketoadipate pathway in Altererythrobacter epoxidivorans CGMCC 1 7731
Subsystem of EMBL GEMs Altererythrobacter epoxidivorans CGMCC 1 7731, a genome-scale metabolic model of Altererythrobacter epoxidivorans CGMCC 1 7731. It holds 6 reactions and 2 genes.
The model file names no subsystems; reactions are grouped by the subsystem or pathway that their identifiers have in BiGG, VMH, KEGG or MetaCyc, so a group may be only a fragment of its pathway.

reaction | equation | compartment | EC | gene rule | PMID
DHSKDH: Dehydroshikimate dehydratase | 3-Dehydroshikimate -> H2O + 3,4-Dihydroxybenzoate | cytosol | 4.2.1.118 | - | -
PCADYOX: Protocatechuate 3 4 dioxygenase | O2 + 3,4-Dihydroxybenzoate -> 2 H+ + Cis,cis-Butadiene-1,2,4-tricarboxylate | cytosol | 1.13.11.3 | - | -
MUCCY_kt: MUCCY kt | H+ + Cis,cis-Butadiene-1,2,4-tricarboxylate -> 4-Carboxymuconolactone | cytosol | 5.5.1.2 | - | -
4CMLCL_kt: 4CMLCL kt | H+ + 4-Carboxymuconolactone -> CO2 + 5-Oxo-4,5-dihydrofuran-2-acetate | cytosol | 4.1.1.44 | - | -
OXOAEL: 3-oxoadipate enol-lactone hydrolase | H2O + 5-Oxo-4,5-dihydrofuran-2-acetate -> H+ + 3-Oxoadipate | cytosol | 3.1.1.24 | WP_061926574.1 or WP_061927448.1 | -
3OADPCOAT: 3-oxoadipate CoA-transferase | Succinyl-CoA + 3-Oxoadipate -> 3-Oxoadipyl-CoA + Succinate | cytosol | 2.8.3.6 | - | -

Genes: WP_061926574.1, WP_061927448.1